Pathway: Ribosome - Gigantopelta aegis (peltospirid snail)
KEGG pathway gae03010
Organism: Gigantopelta aegis (peltospirid snail) (Eukaryotes > Animals > other Protostomes > Mollusks)
The steps and any description are KEGG's general ones. This genome's genes are matched to them by orthology.
Class: Genetic Information Processing > Translation

Genes
* 121390947: small subunit ribosomal RNA [K01979]
* 121366913: 5.8S ribosomal RNA [K01986]
* 121367045: large subunit 5.8S ribosomal RNA [K01986]
* 121390873: 5.8S ribosomal RNA [K01986]
* 121378837: large subunit ribosomal protein L1 [K02863]
* 121387597: large subunit ribosomal protein L10 [K02864]
* 121378865: large subunit ribosomal protein L10e [K02866]
* 121370887: large subunit ribosomal protein L11 [K02867]
* 121376983: large subunit ribosomal protein L11e [K02868]
* 121381105: large subunit ribosomal protein L12e [K02870]
* 121370626: large subunit ribosomal protein L13Ae [K02872]
* 121388765: large subunit ribosomal protein L13e [K02873]
* 121371966: large subunit ribosomal protein L14 [K02874]
* 121388748: large subunit ribosomal protein L14e [K02875]
* 121374935: large subunit ribosomal protein L15 [K02876]
* 121381293: large subunit ribosomal protein L15e [K02877]
* 121391520: large subunit ribosomal protein L16 [K02878]
* 121386290: large subunit ribosomal protein L17 [K02879]
* 121385641: large subunit ribosomal protein L17e [K02880]
* 121367512: large subunit ribosomal protein L18 [K02881]
* 121367868: large subunit ribosomal protein L18Ae [K02882]
* 121379367: large subunit ribosomal protein L18e [K02883]
* 121383279: large subunit ribosomal protein L19 [K02884]
* 121377067: large subunit ribosomal protein L19e [K02885]
* 121367440: large subunit ribosomal protein L2 [K02886]
* 121390079: large subunit ribosomal protein L20 [K02887]
* 121371013: large subunit ribosomal protein L21 [K02888]
* 121375667: large subunit ribosomal protein L21e [K02889]
* 121374116: large subunit ribosomal protein L22 [K02890]
* 121372433: large subunit ribosomal protein L23 [K02892]
* 121369346: large subunit ribosomal protein L23Ae [K02893]
* 121385631: large subunit ribosomal protein L23e [K02894]
* 121385007: large subunit ribosomal protein L24 [K02895]
* 121384149: large subunit ribosomal protein L26e [K02898]
* 121378515: large subunit ribosomal protein L27 [K02899]
* 121382040: large subunit ribosomal protein L27Ae [K02900]
* 121381101: 60S ribosomal protein L27-like [K02901]
* 121392732: LOW QUALITY PROTEIN: 60S ribosomal protein L27-like [K02901]
* 121375272: large subunit ribosomal protein L28 [K02902]
* 121383378: large subunit ribosomal protein L28e [K02903]
* 121375954: large subunit ribosomal protein L30 [K02907]
* 121376930: large subunit ribosomal protein L30e [K02908]
* 121376134: large subunit ribosomal protein L31e [K02910]
* 121385227: large subunit ribosomal protein L32 [K02911]
* 121381483: large subunit ribosomal protein L32e [K02912]
* 121381177: large subunit ribosomal protein L34 [K02914]
* 121379882: large subunit ribosomal protein L34e [K02915]
* 121383347: large subunit ribosomal protein L35 [K02916]
* 121372506: large subunit ribosomal protein L35Ae [K02917]
* 121383370: large subunit ribosomal protein L35e [K02918]
* 121389390: large subunit ribosomal protein L36 [K02919]
* 121380596: large subunit ribosomal protein L37Ae [K02921]
* 121374459: large subunit ribosomal protein L37e [K02922]
* 121378566: large subunit ribosomal protein L3e [K02925]
* 121372007: large subunit ribosomal protein L4 [K02926]
* 121386687: ubiquitin-60S ribosomal protein L40 [K02927]
* 121391799: LOW QUALITY PROTEIN: ubiquitin-like [K02927]
* 121371898: large subunit ribosomal protein L44e [K02929]
* 121367361: large subunit ribosomal protein L6e [K02934]
* 121379547: large subunit ribosomal protein L7/L12 [K02935]
* 121382837: large subunit ribosomal protein L7Ae [K02936]
* 121377486: large subunit ribosomal protein L7e [K02937]
* 121373153: large subunit ribosomal protein L8e [K02938]
* 121373591: large subunit ribosomal protein L9 [K02939]
* 121375552: large subunit ribosomal protein L9e [K02940]
* 121376980: 60S acidic ribosomal protein P0-like [K02941]
* 121377496: large subunit ribosomal protein LP1 [K02942]
* 121367669: 60S acidic ribosomal protein P2-like [K02943]
* 121370465: small subunit ribosomal protein S10 [K02946]
* 121381364: small subunit ribosomal protein S10e [K02947]
* 121378353: small subunit ribosomal protein S11 [K02948]
* 121381082: small subunit ribosomal protein S11e [K02949]
* 121372390: small subunit ribosomal protein S12 [K02950]
* 121375783: small subunit ribosomal protein S12e [K02951]
* 121381323: small subunit ribosomal protein S13e [K02953]
* 121376961: small subunit ribosomal protein S14 [K02954]
* 121379194: small subunit ribosomal protein S14e [K02955]
* 121372613: small subunit ribosomal protein S15 [K02956]
* 121378897: small subunit ribosomal protein S15Ae [K02957]
* 121380905: small subunit ribosomal protein S15e [K02958]
* 121378817: small subunit ribosomal protein S16 [K02959]
* 121382181: small subunit ribosomal protein S16e [K02960]
* 121388223: small subunit ribosomal protein S17 [K02961]
* 121383993: small subunit ribosomal protein S17e [K02962]
* 121371471: 39S ribosomal protein S18a, mitochondrial-like [K02963]
* 121384362: small subunit ribosomal protein S18e [K02964]
* 121386769: small subunit ribosomal protein S19e [K02966]
* 121382713: small subunit ribosomal protein S2 [K02967]
* 121376345: small subunit ribosomal protein S20e [K02969]
* 121381990: small subunit ribosomal protein S21 [K02970]
* 121368828: small subunit ribosomal protein S23e [K02973]
* 121379865: small subunit ribosomal protein S24e [K02974]
* 121387667: small subunit ribosomal protein S26e [K02976]
* 121371597: ubiquitin-40S ribosomal protein S27a [K02977]
* 121373367: small subunit ribosomal protein S27e [K02978]
* 121378980: small subunit ribosomal protein S2e [K02981]
* 121372165: ubiquitin-like protein FUBI [K02983]
* 121375384: small subunit ribosomal protein S3Ae [K02984]
* 121375001: small subunit ribosomal protein S3e [K02985]
* 121370554: small subunit ribosomal protein S4e [K02987]
* 121370601: small subunit ribosomal protein S5 [K02988]
* 121384412: small subunit ribosomal protein S5e [K02989]
* 121372023: small subunit ribosomal protein S6 [K02990]
* 121382985: small subunit ribosomal protein S6e [K02991]
* 121378558: small subunit ribosomal protein S7 [K02992]
* 121375155: small subunit ribosomal protein S7e [K02993]
* 121377117: small subunit ribosomal protein S8e [K02995]
* 121375595: small subunit ribosomal protein S9 [K02996]
* 121379116: small subunit ribosomal protein S9e [K02997]
* 121378698: guanine nucleotide-binding protein subunit beta-2-like 1 [K14753]
* 121379183: peptidyl-tRNA hydrolase ICT1, mitochondrial-like [K15033; EC 3.1.1.29]
* 121384147: small subunit ribosomal protein S18b, mitochondrial [K16174]
* 121390072: uncharacterized protein LOC121390072 [K16830]
* 121390162: small subunit ribosomal protein S22 [K17401]
* 121369359: small subunit ribosomal protein S23 [K17402]
* 121378915: small subunit ribosomal protein S24 [K17403]
* 121366678: small subunit ribosomal protein S25 [K17404]
* 121384251: small subunit ribosomal protein S26 [K17405]
* 121378523: small subunit ribosomal protein S27 [K17406]
* 121377362: small subunit ribosomal protein S28 [K17407]
* 121386440: 28S ribosomal protein S29, mitochondrial-like [K17408]
* 121376908: small subunit ribosomal protein S30 [K17409]
* 121370801: small subunit ribosomal protein S31 [K17410]
* 121366229: small subunit ribosomal protein S33 [K17411]
* 121379325: small subunit ribosomal protein S34 [K17412]
* 121372061: small subunit ribosomal protein S35 [K17413]
* 121376546: small subunit ribosomal protein S36 [K17414]
* 121386515: large subunit ribosomal protein L37 [K17418]
* 121388705: large subunit ribosomal protein L38 [K17419]
* 121386700: large subunit ribosomal protein L39 [K17420]
* 121386349: large subunit ribosomal protein L41 [K17422]
* 121367421: large subunit ribosomal protein L42 [K17423]
* 121384361: large subunit ribosomal protein L43 [K17424]
* 121389632: large subunit ribosomal protein L44 [K17425; EC 3.1.26.-]
* 121390059: large subunit ribosomal protein L46 [K17427]
* 121390342: large subunit ribosomal protein L47 [K17428]
* 121370454: large subunit ribosomal protein L48 [K17429]
* 121371630: large subunit ribosomal protein L49 [K17430]
* 121390977: large subunit ribosomal protein L50 [K17431]
* 121390353: large subunit ribosomal protein L51 [K17432]
* 121388295: large subunit ribosomal protein L52 [K17433]
* 121376563: large subunit ribosomal protein L54 [K17435]
* 121374283: large subunit ribosomal protein L55 [K17436]
* 121382973: protein PTCD3 homolog, mitochondrial-like [K17659]
